UMP biosynthesis via salvage pathway in Moesziomyces antarcticus

Class: Pyrimidine metabolism. Proteins placed by automatic annotation (unreviewed entries).

Sub-pathway: UMP from uridine
Step 1 of 1: uridine/cytidine kinase (EC 2.7.1.48). Genes: PSANT_02179 (A0A5C3FJH7)
  uridine + ATP = UMP + ADP + H(+) [RHEA:16825]
  cytidine + ATP = CMP + ADP + H(+) [RHEA:24674]
